Pathway: Oxidative phosphorylation - Candidatus Kaistella beijingensis
KEGG pathway kbe00190
Organism: Candidatus Kaistella beijingensis (Prokaryotes > Bacteria > Bacteroidota > Kaistella)
Projected from a reference pathway through KEGG orthologs, so not all of it need apply to this organism.
Class: Metabolism > Energy metabolism

Reactions:
- Succinate + Quinone => Fumarate + Hydroquinone. Quinone + Succinate <=> Hydroquinone + Fumarate (R02164, EC 1.3.5.1). Catalysed by succinate dehydrogenase flavoprotein subunit: J4771_07225; succinate dehydrogenase iron-sulfur subunit: J4771_07220; succinate dehydrogenase cytochrome b subunit: J4771_07230.
- Ubiquinone + NADH + H+ => Ubiquinol + NAD+. Ubiquinone + NADH + H+ + 4 H+ <=> Ubiquinol + NAD+ + 4 H+ (R11945, EC 7.1.1.2). Catalysed by NADH-quinone oxidoreductase subunit A: J4771_03385; NADH-quinone oxidoreductase subunit B: J4771_03390; NADH-quinone oxidoreductase subunit C: J4771_03395; NADH-quinone oxidoreductase subunit D: J4771_03400; NADH-quinone oxidoreductase subunit E: J4771_03405; NADH-quinone oxidoreductase subunit F: nuoF (J4771_03410); NADH-quinone oxidoreductase subunit G: J4771_03420; NADH-quinone oxidoreductase subunit H: nuoH (J4771_03425); NADH-quinone oxidoreductase subunit I: J4771_03430; NADH-quinone oxidoreductase subunit J: J4771_03435; NADH-quinone oxidoreductase subunit K: nuoK (J4771_03440); NADH-quinone oxidoreductase subunit L: nuoL (J4771_03445); NADH-quinone oxidoreductase subunit M: J4771_03450.

Other genes on the map:
- J4771_05865: NAD(P)/FAD-dependent oxidoreductase [K03885; EC 1.6.5.9]
- J4771_11880: cbb3-type cytochrome c oxidase subunit I [K00404; EC 7.1.1.9]
- J4771_11885: cbb3-type cytochrome c oxidase subunit II [K00405]
- ccoN (J4771_08090): cytochrome-c oxidase, cbb3-type subunit I [K15862; EC 7.1.1.9]
- J4771_08095: CcoQ/FixQ family Cbb3-type cytochrome c oxidase assembly chaperone [K00407]
- J4771_08100: c-type cytochrome [K00406]
- J4771_05710: c-type cytochrome [K08738]
- J4771_03585: F0F1 ATP synthase subunit alpha [K02111; EC 7.1.2.2, 7.2.2.1]
- J4771_01940: F0F1 ATP synthase subunit beta [K02112; EC 7.1.2.2, 7.2.2.1]
- atpG (J4771_03580): ATP synthase F1 subunit gamma [K02115]
- atpH (J4771_03590): ATP synthase F1 subunit delta [K02113]
- J4771_01945: F0F1 ATP synthase subunit epsilon [K02114]
- atpB (J4771_03605): F0F1 ATP synthase subunit A [K02108]
- atpF (J4771_03595): F0F1 ATP synthase subunit B [K02109]
- atpE (J4771_03600): ATP synthase F0 subunit C [K02110]
- J4771_01845: inorganic pyrophosphatase [K01507; EC 3.6.1.1]
- ppk1 (J4771_11800): polyphosphate kinase 1 [K00937; EC 2.7.4.1]
- ppk2 (J4771_04875): polyphosphate kinase 2 [K22468; EC 2.7.4.34]
- ppk2 (J4771_04880): polyphosphate kinase 2 [K22468; EC 2.7.4.34]

Modules complete in this genome:
- Cytochrome c oxidase, cbb3-type (M00156)
- F-type ATPase, prokaryotes and chloroplasts (M00157)
